DNA replication in Amphritea japonica ATCC BAA-1530

Class: Genetic information processing. Proteins placed by automatic annotation (unreviewed entries).

Member: ribonucleoside-diphosphate reductase (EC 1.17.4.1). Genes: nrdA (AMJAP_0966, A0A7R6P1R0)
  a 2'-deoxyribonucleoside 5'-diphosphate + [thioredoxin]-disulfide + H2O = a ribonucleoside 5'-diphosphate + [thioredoxin]-dithiol [RHEA:23252]
Other members. Genes: nrdB (AMJAP_0967, A0A7R6P248)
